Ligases: forming carbon-oxygen bonds (EC 6.1) in the metabolic network rhea_STRCO of Streptomyces coelicolor (strain ATCC BAA-471 / A3(2) / M145)

- tyrosine--tRNA ligase: tRNA(Tyr) + ATP + L-tyrosine <=> diphosphate + AMP + L-Tyrosyl-tRNA(Tyr) [generic compartment 1]. Genes: SCI8.03. EC 6.1.1.1
- valine--tRNA ligase: tRNA(Val) + L-valine + ATP <=> diphosphate + AMP + L-Valyl-tRNA(Val) [generic compartment 1]. Genes: SCC88.26c. EC 6.1.1.9
- isoleucine--tRNA ligase: tRNA(Ile) + L-isoleucine + ATP <=> diphosphate + AMP + L-Isoleucyl-tRNA(Ile) [generic compartment 1]. Genes: SC4A10.09. EC 6.1.1.5
- leucine--tRNA ligase: tRNA(Leu) + L-leucine + ATP <=> diphosphate + AMP + L-Leucyl-tRNA(Leu) [generic compartment 1]. Genes: SCC123.09c. EC 6.1.1.4
- serine--tRNA ligase: tRNA(Ser) + ATP + L-serine <=> L-seryl-tRNA(Ser) + diphosphate + AMP [generic compartment 1]. Genes: SCD78.28c. EC 6.1.1.11
- alanine--tRNA ligase: tRNA(Ala) + L-alanine + ATP <=> diphosphate + AMP + L-Alanyl-tRNA(Ala) [generic compartment 1]. Genes: SC9C5.25c. EC 6.1.1.7
- methionine--tRNA ligase: tRNA(Met) + ATP + L-methionine <=> diphosphate + AMP + L-Methionyl-tRNA (Met) [generic compartment 1]. Genes: SCH63.39. EC 6.1.1.10
- proline--tRNA ligase: tRNA(Pro) + L-proline + ATP <=> diphosphate + AMP + L-Prolyl-tRNA(Pro) [generic compartment 1]. Genes: SC5H4.23. EC 6.1.1.15
- glycine--tRNA ligase: tRNA(Gly) + ATP + glycine <=> diphosphate + AMP + Glycyl-tRNA(Gly) [generic compartment 1]. Genes: SCC121.07c. EC 6.1.1.14
- histidine--tRNA ligase: tRNA(His) + L-histidine + ATP <=> diphosphate + AMP + L-Histidyl-tRNA(His) [generic compartment 1]. Genes: SC9C5.32c. EC 6.1.1.21
- cysteine--tRNA ligase: tRNA(Cys) + ATP + L-cysteine <=> diphosphate + AMP + L-Cysteinyl-tRNA(Cys) [generic compartment 1]. Genes: SCD8A.08. EC 6.1.1.16
- phenylalanine--tRNA ligase: tRNA(Phe) + ATP + L-phenylalanine <=> diphosphate + AMP + L-Phenylalanyl-tRNA(Phe) [generic compartment 1]. Genes: SCI35.17c or SCI35.16c. EC 6.1.1.20
- aspartate--tRNA ligase: tRNA(Asp) + L-aspartate + ATP <=> diphosphate + AMP + L-Aspartyl-tRNA(Asp) [generic compartment 1]. Genes: SCAC2.03c. EC 6.1.1.12
- arginine--tRNA ligase: tRNA(Arg) + ATP + L-arginine <=> diphosphate + AMP + L-Arginyl-tRNA(Arg) [generic compartment 1]. Genes: SCE68.02. EC 6.1.1.19
- lysine--tRNA ligase: L-lysyl-tRNA(Lys) + diphosphate + AMP <=> tRNA(Lys) + L-lysine + ATP [generic compartment 1]. Genes: SCE15.20c. EC 6.1.1.6
- glutamate--tRNA ligase: tRNA(Glu) + ATP + L-glutamate <=> diphosphate + AMP + L-Glutamyl-tRNA(Glu) [generic compartment 1]. Genes: SC1C2.28. EC 6.1.1.17
- tryptophan--tRNA ligase: tRNA(Trp) + L-tryptophan + ATP <=> diphosphate + AMP + L-Tryptophanyl-tRNA(Trp) [generic compartment 1]. Genes: SCE68.32 or SC5G8.07. EC 6.1.1.2
- threonine--tRNA ligase: tRNA(Thr) + ATP + L-threonine <=> diphosphate + AMP + L-Threonyl-tRNA(Thr) [generic compartment 1]. Genes: SCL2.21c. EC 6.1.1.3
- serine--tRNA ligase: tRNA(Sec) + ATP + L-serine <=> L-seryl-tRNA(Sec) + diphosphate + AMP [generic compartment 1]. Genes: SCD78.28c. EC 6.1.1.11
